Organism: Flavobacterium araucananum. Proteins placed by automatic annotation (unreviewed entries).

Other members. Genes: efp (B0A64_08795, A0A227PBP2)

Pathway: polypeptide chain elongation (protein biosynthesis) in Flavobacterium araucananum.
